MapMan bin: Protein translocation > nucleus > nucleocytoplasmic transport > cargo receptor activities > transport karyopherin (XPO4)
Species: Anthoceros agrestis
Database: MapMan bin assignment (PLAZA 5.0)
Identifier: 23.5.1.2.12
Parent bin: Protein translocation > nucleus > nucleocytoplasmic transport > cargo receptor activities

Genes assigned to this bin (1):
- AagrBONN_evm.TU.Sc2ySwM_228.3774
